Pathway: Carbon fixation pathways in prokaryotes - Massilia antarctica
KEGG pathway manc00720
Organism: Massilia antarctica (Prokaryotes > Bacteria > Betaproteobacteria > Massilia)
The steps and any description are KEGG's general ones. This genome's genes are matched to them by orthology.
Class: Metabolism > Energy metabolism

[Reductive citrate cycle (Arnon-Buchanan cycle) (module M00173, partly present)]
Step 1: Acetyl-CoA => Pyruvate. Reaction R01196 or R10866. No gene is listed for this step.
Step 2: Pyruvate => Phosphoenolpyruvate. ATP + Pyruvate + H2O <=> AMP + Phosphoenolpyruvate + Orthophosphate (R00199, EC 2.7.9.2). Catalysed by pyruvate, water dikinase: ppsA (IV454_26630).
Step 3: Phosphoenolpyruvate => Oxaloacetate. Orthophosphate + Oxaloacetate <=> H2O + Phosphoenolpyruvate + CO2 (R00345, EC 4.1.1.31). Catalysed by phosphoenolpyruvate carboxylase: ppc (IV454_28930).
Step 4: Oxaloacetate => (S)-Malate. (S)-Malate + NAD+ <=> Oxaloacetate + NADH + H+ (R00342, EC 1.1.1.37). Catalysed by malate dehydrogenase: IV454_31440.
Step 5: (S)-Malate <=> Fumarate. (S)-Malate <=> Fumarate + H2O (R01082, EC 4.2.1.2). Catalysed by fumarate hydratase, class I: IV454_15185; fumarate hydratase, class II: fumC (IV454_16040).
Step 6: Fumarate <=> Succinate. Quinone + Succinate <=> Hydroquinone + Fumarate (R02164, EC 1.3.5.1). Catalysed by succinate dehydrogenase flavoprotein subunit: IV454_31420; succinate dehydrogenase iron-sulfur subunit: IV454_31415; succinate dehydrogenase cytochrome b subunit: sdhC (IV454_31430); succinate dehydrogenase membrane anchor subunit: sdhD (IV454_31425).
Step 7: Succinate => Succinyl-CoA. ATP + Succinate + CoA <=> ADP + Orthophosphate + Succinyl-CoA (R00405, EC 6.2.1.5). Catalysed by succinyl-CoA synthetase alpha subunit: sucD (IV454_04445); succinyl-CoA synthetase beta subunit: sucC (IV454_04450).
Step 8: Succinyl-CoA => 2-Oxoglutarate. Reaction R01197. No gene is listed for this step.
Step 9: 2-Oxoglutarate => Isocitrate. Isocitrate + NADP+ <=> 2-Oxoglutarate + CO2 + NADPH + H+ (R00267, EC 1.1.1.42). Catalysed by isocitrate dehydrogenase: icd (IV454_17115).
Step 10: Isocitrate => cis-Aconitate. Isocitrate <=> cis-Aconitate + H2O (R01900, EC 4.2.1.3). Catalysed by aconitate hydratase A / 2-methylisocitrate dehydratase: acnA (IV454_31455).
Step 11: cis-Aconitate => Citrate. Citrate <=> cis-Aconitate + H2O (R01325, EC 4.2.1.3). Catalysed by aconitate hydratase A / 2-methylisocitrate dehydratase: acnA.
Step 12: Citrate => (3S)-Citryl-CoA. Reaction R01322. No gene is listed for this step.
Step 13: (3S)-Citryl-CoA => Oxaloacetate + Acetyl-CoA. Reaction R00354. No gene is listed for this step.

[Further reactions]
Acetyl-CoA => Malonyl-CoA. ATP + Acetyl-CoA + HCO3- <=> ADP + Orthophosphate + Malonyl-CoA (R00742, EC 6.4.1.2). Catalysed by acetyl-CoA carboxylase, biotin carboxylase subunit: accC (IV454_03210); acetyl-CoA carboxylase carboxyl transferase subunit alpha: IV454_20760; acetyl-CoA carboxylase carboxyl transferase subunit beta: IV454_08725, IV454_32020; acetyl-CoA carboxylase biotin carboxyl carrier protein: IV454_03205.
Acetoacetyl-CoA => Acetyl-CoA. 2 Acetyl-CoA <=> CoA + Acetoacetyl-CoA (R00238, EC 2.3.1.9). Catalysed by acetyl-CoA C-acetyltransferase: IV454_07075, IV454_08620.
10-Formyltetrahydrofolate => 5,10-Methenyltetrahydrofolate. 5,10-Methenyltetrahydrofolate + H2O <=> 10-Formyltetrahydrofolate + H+ (R01655, EC 3.5.4.9). Catalysed by methylenetetrahydrofolate dehydrogenase (NADP+) / methenyltetrahydrofolate cyclohydrolase: folD (IV454_01640).
5,10-Methenyltetrahydrofolate => 5,10-Methylenetetrahydrofolate. 5,10-Methylenetetrahydrofolate + NADP+ <=> 5,10-Methenyltetrahydrofolate + NADPH (R01220, EC 1.5.1.5). Catalysed by methylenetetrahydrofolate dehydrogenase (NADP+) / methenyltetrahydrofolate cyclohydrolase: folD.
5,10-Methylenetetrahydrofolate => 5-Methyltetrahydrofolate. 5-Methyltetrahydrofolate + NAD+ <=> 5,10-Methylenetetrahydrofolate + NADH + H+ (R07168, EC 1.5.1.54). Catalysed by methylenetetrahydrofolate reductase (NADH): metF (IV454_09605).
Acetyl phosphate <=> Acetate. ATP + Acetate <=> ADP + Acetyl phosphate (R00315, EC 2.7.2.1). Catalysed by acetate kinase: IV454_19310.
Acetate => Acetyl-CoA. ATP + Acetate + CoA <=> AMP + Diphosphate + Acetyl-CoA (R00235, EC 6.2.1.1). Catalysed by acetyl-CoA synthetase: acs (IV454_15195).
